# beta-Alanine metabolism - Podospora pseudocomata
KEGG pathway ppsd00410
Organism: Podospora pseudocomata (Eukaryotes > Fungi > Ascomycetes > Sordariomycetes)
Projected from a reference pathway through KEGG orthologs, so not all of it need apply to this organism.
Class: Metabolism > Metabolism of other amino acids

Malonate semialdehyde pathway, propanoyl-CoA => acetyl-CoA (module M00013, partly present)
(1) Propanoyl-CoA <=> Propenoyl-CoA. Reaction R04432 or R12356. No gene is listed for this step.
(2) Propenoyl-CoA <=> 3-Hydroxypropionyl-CoA. 3-Hydroxypropionyl-CoA <=> Propenoyl-CoA + H2O (R03045, EC 4.2.1.17, 4.2.1.-). Catalysed by enoyl-CoA hydratase: QC762_600075 (87911609), QC762_710210 (87913774); multifunctional beta-oxidation protein: FOX2 (87906707).
(3) 3-Hydroxypropionyl-CoA <=> 3-Hydroxypropanoate. 3-Hydroxypropanoate + CoA <=> 3-Hydroxypropionyl-CoA + H2O (R03158, EC 3.1.2.4). Catalysed by 3-hydroxyisobutyryl-CoA hydrolase: EHD3 (87907960).
(4) 3-Hydroxypropanoate <=> 3-Oxopropanoate. 3-Hydroxypropanoate + NAD+ <=> 3-Oxopropanoate + NADH + H+ (R01608, EC 1.1.1.59). Catalysed by 3-hydroxyisobutyrate/3-hydroxypropionate dehydrogenase: QC762_001090 (87902414), QC762_001140 (87902421), QC762_608640 (87912447).
(5) 3-Oxopropanoate => Acetyl-CoA. 3-Oxopropanoate + CoA + NAD+ <=> Acetyl-CoA + CO2 + NADH + H+ (R00705, EC 1.2.1.18, 1.2.1.27). Catalysed by malonate-semialdehyde dehydrogenase (acetylating) / methylmalonate-semialdehyde dehydrogenase: ALD6 (87905080). Alternatively: 3-Oxopropanoate + CoA + NADP+ <=> Acetyl-CoA + CO2 + NADPH + H+ (R00706, EC 1.2.1.18). Catalysed by malonate-semialdehyde dehydrogenase (acetylating) / methylmalonate-semialdehyde dehydrogenase: ALD6.

Further reactions
- beta-Alanine <=> 3-Oxopropanoate. beta-Alanine + 2-Oxoglutarate <=> 3-Oxopropanoate + L-Glutamate (R00908, EC 2.6.1.19). Catalysed by 4-aminobutyrate aminotransferase / (S)-3-amino-2-methylpropionate transaminase: UGA1 (87913519).
- beta-Alanine => Pantothenate. ATP + (R)-Pantoate + beta-Alanine <=> AMP + Diphosphate + Pantothenate (R02473, EC 6.3.2.1). Catalysed by pantoate--beta-alanine ligase: pan6 (87908503).
- L-Aspartate => beta-Alanine. L-Aspartate <=> beta-Alanine + CO2 (R00489, EC 4.1.1.15). Catalysed by glutamate decarboxylase: QC762_309440 (87909148), GAD2 (87911167).
- 3-Aminopropanal => beta-Alanine. 3-Aminopropanal + NAD+ + H2O <=> beta-Alanine + NADH + H+ (R00904, EC 1.2.1.3). Catalysed by aldehyde dehydrogenase (NAD+): ALD2 (87904091), QC762_404550 (87909820), ALD5 (87912100).
- 4-Aminobutyraldehyde => 4-Aminobutanoate. 4-Aminobutyraldehyde + NAD+ + H2O <=> 4-Aminobutanoate + NADH + H+ (R02549, EC 1.2.1.3). Catalysed by aldehyde dehydrogenase (NAD+): ALD2, QC762_404550, ALD5.
- 1,3-Diaminopropane => 3-Aminopropanal. 1,3-Diaminopropane + Oxygen + H2O <=> 3-Aminopropanal + Ammonia + Hydrogen peroxide (R03139, EC 1.4.3.21). Catalysed by primary-amine oxidase: AMO1 (87909778), QC762_504820 (87910815), QC762_507980 (87911117), QC762_509740 (87911288).

Compounds on the reference map, across all species
Acetyl-CoA; L-Aspartate; Malonyl-CoA; beta-Alanine; Propanoyl-CoA; Uracil; L-Histidine; 3-Oxopropanoate; Spermidine; 4-Aminobutanoate; Malonate; Carnosine; 5,6-Dihydrouracil; 4-Aminobutyraldehyde; Spermine; Propynoate; Pantothenate; Propenoyl-CoA; 1,3-Diaminopropane; 3-Hydroxypropanoate; N-Acetyl-beta-alanine; beta-Alanyl-N(pi)-methyl-L-histidine; beta-Alanyl-CoA; 3-Ureidopropionate; D-4'-Phosphopantothenate; Quinolinate; beta-Alanyl-L-arginine; beta-Alanyl-L-lysine; 3-Aminopropanal; 3-Hydroxypropionyl-CoA; beta-Nitropropanoate; 3-Aminopropiononitrile

Related pathways
- Fatty acid biosynthesis; Pyrimidine metabolism; Alanine, aspartate and glutamate metabolism; Arginine and proline metabolism; Cyanoamino acid metabolism; Propanoate metabolism; Pantothenate and CoA biosynthesis
